# Valine, leucine and isoleucine degradation - Thermoflexus hugenholtzii
KEGG pathway thug00280
Organism: Thermoflexus hugenholtzii (Prokaryotes > Bacteria > Chloroflexota > Thermoflexus)
Genes are placed on KEGG's reference pathway by orthology. The organism may not use every step.
Only part of this genome's gene assignments is listed here.
Class: Metabolism > Amino acid metabolism

[Reactions]
- L-Leucine <=> 4-Methyl-2-oxopentanoate. L-Leucine + 2-Oxoglutarate <=> 4-Methyl-2-oxopentanoate + L-Glutamate (R01090, EC 2.6.1.42). Catalysed by branched-chain amino acid aminotransferase: KNN16_01145, KNN16_10060.
- 4-Methyl-2-oxopentanoate + Thiamin diphosphate => 3-Methyl-1-hydroxybutyl-ThPP. 4-Methyl-2-oxopentanoate + Thiamin diphosphate <=> 3-Methyl-1-hydroxybutyl-ThPP + CO2 (R07601, EC 1.2.4.4). Catalysed by 2-oxoisovalerate dehydrogenase E1 component subunit alpha: KNN16_00050; 2-oxoisovalerate dehydrogenase E1 component subunit beta: KNN16_00055.
- 3-Methyl-1-hydroxybutyl-ThPP + Enzyme N6-(lipoyl)lysine <=> [Dihydrolipoyllysine-residue (2-methylpropanoyl)transferase] S-(3-methylbutanoyl)dihydrolipoyllysine + Thiamin diphosphate (R07602, EC 1.2.4.4). Catalysed by 2-oxoisovalerate dehydrogenase E1 component subunit alpha: KNN16_00050; 2-oxoisovalerate dehydrogenase E1 component subunit beta: KNN16_00055.
- [Dihydrolipoyllysine-residue (2-methylpropanoyl)transferase] S-(3-methylbutanoyl)dihydrolipoyllysine => 3-Methylbutanoyl-CoA + Enzyme N6-(dihydrolipoyl)lysine. 3-Methylbutanoyl-CoA + Enzyme N6-(dihydrolipoyl)lysine <=> CoA + [Dihydrolipoyllysine-residue (2-methylpropanoyl)transferase] S-(3-methylbutanoyl)dihydrolipoyllysine (R04097, EC 2.3.1.168). Catalysed by 2-oxoisovalerate dehydrogenase E2 component (dihydrolipoyl transacylase): KNN16_00060.
- Enzyme N6-(dihydrolipoyl)lysine => Enzyme N6-(lipoyl)lysine. Enzyme N6-(dihydrolipoyl)lysine + NAD+ <=> Enzyme N6-(lipoyl)lysine + NADH + H+ (R07618, EC 1.8.1.4). Catalysed by dihydrolipoyl dehydrogenase: lpdA (KNN16_02310).
- Propanoyl-CoA => (S)-Methylmalonyl-CoA. ATP + Propanoyl-CoA + HCO3- <=> ADP + Orthophosphate + (S)-Methylmalonyl-CoA (R01859, EC 6.4.1.3). Catalysed by propionyl-CoA carboxylase beta subunit: KNN16_12675.
- (S)-Methylmalonyl-CoA <=> (R)-Methylmalonyl-CoA. (R)-Methylmalonyl-CoA <=> (S)-Methylmalonyl-CoA (R02765, EC 5.1.99.1). Catalysed by methylmalonyl-CoA/ethylmalonyl-CoA epimerase: mce (KNN16_05505).
- (R)-Methylmalonyl-CoA <=> Succinyl-CoA (R00833, EC 5.4.99.2). Catalysed by methylmalonyl-CoA mutase, N-terminal domain: KNN16_12660.
- 3-Methyl-2-oxobutanoic acid + Thiamin diphosphate => 2-Methyl-1-hydroxypropyl-ThPP. 3-Methyl-2-oxobutanoic acid + Thiamin diphosphate <=> 2-Methyl-1-hydroxypropyl-ThPP + CO2 (R07599, EC 1.2.4.4). Catalysed by 2-oxoisovalerate dehydrogenase E1 component subunit alpha: KNN16_00050; 2-oxoisovalerate dehydrogenase E1 component subunit beta: KNN16_00055.
- 2-Methyl-1-hydroxypropyl-ThPP + Enzyme N6-(lipoyl)lysine <=> [Dihydrolipoyllysine-residue (2-methylpropanoyl)transferase] S-(2-methylpropanoyl)dihydrolipoyllysine + Thiamin diphosphate (R07600, EC 1.2.4.4). Catalysed by 2-oxoisovalerate dehydrogenase E1 component subunit alpha: KNN16_00050; 2-oxoisovalerate dehydrogenase E1 component subunit beta: KNN16_00055.
- (S)-3-Methyl-2-oxopentanoic acid + Thiamin diphosphate => 2-Methyl-1-hydroxybutyl-ThPP. (S)-3-Methyl-2-oxopentanoic acid + Thiamin diphosphate <=> 2-Methyl-1-hydroxybutyl-ThPP + CO2 (R07603, EC 1.2.4.4). Catalysed by 2-oxoisovalerate dehydrogenase E1 component subunit alpha: KNN16_00050; 2-oxoisovalerate dehydrogenase E1 component subunit beta: KNN16_00055.
- Enzyme N6-(lipoyl)lysine + 2-Methyl-1-hydroxybutyl-ThPP => [Dihydrolipoyllysine-residue (2-methylpropanoyl)transferase] S-(2-methylbutanoyl)dihydrolipoyllysine + Thiamin diphosphate. 2-Methyl-1-hydroxybutyl-ThPP + Enzyme N6-(lipoyl)lysine <=> [Dihydrolipoyllysine-residue (2-methylpropanoyl)transferase] S-(2-methylbutanoyl)dihydrolipoyllysine + Thiamin diphosphate (R07604, EC 1.2.4.4). Catalysed by 2-oxoisovalerate dehydrogenase E1 component subunit alpha: KNN16_00050; 2-oxoisovalerate dehydrogenase E1 component subunit beta: KNN16_00055.
- [Dihydrolipoyllysine-residue (2-methylpropanoyl)transferase] S-(2-methylbutanoyl)dihydrolipoyllysine => (S)-2-Methylbutanoyl-CoA + Enzyme N6-(dihydrolipoyl)lysine. (S)-2-Methylbutanoyl-CoA + Enzyme N6-(dihydrolipoyl)lysine <=> CoA + [Dihydrolipoyllysine-residue (2-methylpropanoyl)transferase] S-(2-methylbutanoyl)dihydrolipoyllysine (R03174, EC 2.3.1.168). Catalysed by 2-oxoisovalerate dehydrogenase E2 component (dihydrolipoyl transacylase): KNN16_00060.
- 2-Methylacetoacetyl-CoA => Propanoyl-CoA + Acetyl-CoA. Propanoyl-CoA + Acetyl-CoA <=> CoA + 2-Methylacetoacetyl-CoA (R00927, EC 2.3.1.16). Catalysed by acetyl-CoA acyltransferase: KNN16_11380.
- Acetyl-CoA <=> Acetoacetyl-CoA. 2 Acetyl-CoA <=> CoA + Acetoacetyl-CoA (R00238, EC 2.3.1.16, 2.3.1.9). Catalysed by acetyl-CoA C-acetyltransferase: KNN16_11460, KNN16_13075; acetyl-CoA acyltransferase: KNN16_11380.
- Acetyl-CoA + Acetoacetyl-CoA => (S)-3-Hydroxy-3-methylglutaryl-CoA. (S)-3-Hydroxy-3-methylglutaryl-CoA + CoA <=> Acetyl-CoA + H2O + Acetoacetyl-CoA (R01978, EC 2.3.3.10). Catalysed by hydroxymethylglutaryl-CoA synthase: KNN16_13080.
- [Dihydrolipoyllysine-residue (2-methylpropanoyl)transferase] S-(2-methylpropanoyl)dihydrolipoyllysine => 2-Methylpropanoyl-CoA + Enzyme N6-(dihydrolipoyl)lysine. 2-Methylpropanoyl-CoA + Enzyme N6-(dihydrolipoyl)lysine <=> CoA + [Dihydrolipoyllysine-residue (2-methylpropanoyl)transferase] S-(2-methylpropanoyl)dihydrolipoyllysine (R02662, EC 2.3.1.168). Catalysed by 2-oxoisovalerate dehydrogenase E2 component (dihydrolipoyl transacylase): KNN16_00060.
- L-Valine <=> 3-Methyl-2-oxobutanoic acid. L-Valine + 2-Oxoglutarate <=> 3-Methyl-2-oxobutanoic acid + L-Glutamate (R01214, EC 2.6.1.42). Catalysed by branched-chain amino acid aminotransferase: KNN16_01145, KNN16_10060.
- L-Isoleucine <=> (S)-3-Methyl-2-oxopentanoic acid. L-Isoleucine + 2-Oxoglutarate <=> (S)-3-Methyl-2-oxopentanoic acid + L-Glutamate (R02199, EC 2.6.1.42). Catalysed by branched-chain amino acid aminotransferase: KNN16_01145, KNN16_10060.
